A KEGG organism pathway
Organism: Phodopus roborovskii (desert hamster) (Eukaryotes > Animals > Mammals > Rodents)
Genes are placed on KEGG's reference pathway by orthology. The organism may not use every step.

## Interactions and regulation (reference wiring, genes placed by orthology)
* Key: -> activation, -| inhibition, => induced expression, =| repressed expression, --- binding, -+- dissociation, ..> indirect effect, -/- lost interaction, ... state change.
* Dopamine -> Drd2; Drd1; Drd5; Drd3/Drd4
* Drd2 -| Th (indirect effect)
* Drd5 -> 127229038 [GNAQ]; Gnas/Gnal/127222868 [GNAS]
* Gnas/Gnal/127222868 [GNAS] -> Adcy5
* Adcy5 -> 3',5'-Cyclic AMP
* 3',5'-Cyclic AMP -> Prkaca/Prkacb
* Prkaca/Prkacb -> Creb1 group (Creb1, Atf2, Atf4, Creb3l2, Creb3l3, Creb3l1, Creb3, Creb3l4, Creb5, Atf6b, 127217490 [CREB3]); Ppp1r1b; Cacna1c/Cacna1d; Grin2a/Grin2b; Gria1 group (Gria1, Gria2, Gria3, Gria4) (phosphorylation)
* Prkaca/Prkacb -> Mapk13 group (Mapk13, Mapk14, Mapk12, Mapk11, Mapk9, Mapk10, Mapk8, 127225455 [P38]) (indirect effect)
* Prkaca/Prkacb -| Scn1a (phosphorylation)
* Mapk13 group -> Fos
* Ppp1r1b -| Ppp1cc/Ppp1cb/Ppp1ca
* Ppp1cc/Ppp1cb/Ppp1ca -| Cacna1c/Cacna1d; Grin2a/Grin2b; Gria1 group (dephosphorylation)
* 127229038 [GNAQ] -> Plcb4 group (Plcb4, Plcb1, Plcb2, Plcb3)
* Plcb4 group -> D-myo-Inositol 1,4,5-trisphosphate; Diacylglycerol
* D-myo-Inositol 1,4,5-trisphosphate -> Itpr1/Itpr2/Itpr3
* Diacylglycerol -> Prkca/Prkcb/Prkcg
* Prkca/Prkcb/Prkcg -> Fos
* Drd1 -> 127229038 [GNAQ]; Gnas/Gnal/127222868 [GNAS]
* Drd1 --- Caly
* Drd2 -> Slc6a3
* Drd2 -> Gnai1 group (Gnai1, Gnai3, Gnai2, Gnao1, Gnb1, Gnb2, Gnb3, Gnb4, Gnb5, Gng3, Gng4, Gngt1); the complex of Arrb2/Arrb1 + Ppp2ca group (Ppp2ca, Ppp2cb, Ppp2r1b, Ppp2r2d, Ppp2r2a, Ppp2r2c, Ppp2r2b, Ppp2r3b, Ppp2r3c, Ppp2r3a, Ppp2r5a, Ppp2r5b, Ppp2r5e, Ppp2r5c, Ppp2r5d, 127215539 [PPP2R1], 127239066 [PPP2R1])
* Gnai1 group -> Kcnj3 group (Kcnj3, Kcnj6, Kcnj9, Kcnj5); Plcb4 group
* Gnai1 group -| Cacna1b/127229890 [CACNA1A]; Scn1a; Adcy5
* Drd3/Drd4 -> Gnai1 group
* Calcium cation -> Calml6 group (Calml6, Calm2, Calml5, Calm1, Calml4, Calm3, 127223580 [CALM], 127229809 [CALM]); Prkca/Prkcb/Prkcg; Creb1 group
* Calml6 group -> Ppp3cb/Ppp3ca/Ppp3cc; Camk2g group (Camk2g, Camk2d, Camk2b, Camk2a)
* Ppp3cb/Ppp3ca/Ppp3cc -| Ppp1r1b; Cacna1c/Cacna1d (dephosphorylation)
* Ppp2ca group -| Akt3/Akt1/Akt2 (dephosphorylation)
* Akt3/Akt1/Akt2 -| Gsk3a/Gsk3b (phosphorylation)
* Gsk3a/Gsk3b -| Grin2a/Grin2b; the complex of Kif5a/Kif5c/Kif5b + Gria1 group (indirect effect)
* Gsk3a/Gsk3b -> the complex of Clock + Bmal1 (indirect effect)

## Genes
* Maoa (127217931): amine oxidase [flavin-containing] A [K00274; EC 1.4.3.4]
* Maob (127217932): amine oxidase [flavin-containing] B isoform X1 [K00274; EC 1.4.3.4]
* Th (127228573): tyrosine 3-monooxygenase [K00501; EC 1.14.16.2]
* Comt (127226899): catechol O-methyltransferase [K00545; EC 2.1.1.6]
* 127228000: LOW QUALITY PROTEIN: catechol O-methyltransferase A-like [K00545; EC 2.1.1.6]
* Ddc (127233987): aromatic-L-amino-acid decarboxylase [K01593; EC 4.1.1.28, 4.1.1.105]
* Calml6 (127213474): calmodulin-like protein 6 [K02183]
* Calm2 (127214928): calmodulin-2 [K02183]
* 127223580: calmodulin [K02183]
* 127229809: calmodulin [K02183]
* Calml5 (127229810): calmodulin-like protein 5 [K02183]
* Calm1 (127231063): calmodulin-1 [K02183]
* Calml4 (127231862): calmodulin-like protein 4 [K02183]
* Calm3 (127238587): calmodulin-3 [K02183]
* Clock (127232282): circadian locomoter output cycles protein kaput isoform X1 [K02223; EC 2.3.1.48]
* Bmal1 (127228210): aryl hydrocarbon receptor nuclear translocator-like protein 1 [K02296]
* Prkca (127218483): protein kinase C alpha type isoform X1 [K02677; EC 2.7.11.13]
* Gsk3b (127227159): glycogen synthase kinase-3 beta isoform X1 [K03083; EC 2.7.11.26]
* 127215539: serine/threonine-protein phosphatase 2A regulatory subunit A [K03456]
* Ppp2r1b (127231727): serine/threonine-protein phosphatase 2A 65 kDa regulatory subunit A beta isoform [K03456]
* 127239066: serine/threonine-protein phosphatase 2A regulatory subunit A [K03456]
* Drd1 (127229224): D(1A) dopamine receptor [K04144]
* Drd2 (127231679): D(2) dopamine receptor [K04145]
* Drd3 (127227182): D(3) dopamine receptor [K04146]
* Drd4 (127227737): D(4) dopamine receptor [K04147]
* 127229890: voltage-dependent calcium channel P/Q type alpha-1A [K04344]
* Prkaca (127229872): cAMP-dependent protein kinase catalytic subunit alpha isoform X1 [K04345; EC 2.7.11.11]
* Prkacb (127229917): cAMP-dependent protein kinase catalytic subunit beta isoform X1 [K04345; EC 2.7.11.11]
* Ppp3cb (127214138): serine/threonine-protein phosphatase 2B catalytic subunit beta isoform isoform X1 [K04348; EC 3.1.3.16]
* Ppp3ca (127222969): protein phosphatase 3 catalytic subunit alpha isoform X1 [K04348; EC 3.1.3.16]
* Ppp3cc (127230207): serine/threonine-protein phosphatase 2B catalytic subunit gamma isoform isoform X1 [K04348; EC 3.1.3.16]
* Ppp2r2d (127228482): serine/threonine-protein phosphatase 2A 55 kDa regulatory subunit B delta isoform [K04354]
* Ppp2r2a (127230233): serine/threonine-protein phosphatase 2A 55 kDa regulatory subunit B alpha isoform isoform X1 [K04354]
* Ppp2r2c (127233639): protein phosphatase 2, regulatory subunit B, gamma isoform X1 [K04354]
* Ppp2r2b (127234114): serine/threonine-protein phosphatase 2A 55 kDa regulatory subunit B beta isoform isoform X1 [K04354]
* Atf4 (127225814): cyclic AMP-dependent transcription factor ATF-4 [K04374]
* Fos (127230991): protein c-Fos [K04379]
* Ppp2ca (127219312): serine/threonine-protein phosphatase 2A catalytic subunit alpha isoform [K04382; EC 3.1.3.16]
* Ppp2cb (127220412): serine/threonine-protein phosphatase 2A catalytic subunit beta isoform [K04382; EC 3.1.3.16]
* Arrb2 (127219017): beta-arrestin [K04439]
* Arrb1 (127227950): beta-arrestin [K04439]
* Mapk9 (127219360): mitogen-activated protein kinase 9 isoform X1 [K04440; EC 2.7.11.24]
* Mapk10 (127232178): mitogen-activated protein kinase 10 isoform X1 [K04440; EC 2.7.11.24]
* Mapk8 (127235390): mitogen-activated protein kinase 8 isoform X1 [K04440; EC 2.7.11.24]
* Mapk13 (127224210): mitogen-activated protein kinase 13 [K04441; EC 2.7.11.24]
* Mapk14 (127224217): mitogen-activated protein kinase 14 isoform X1 [K04441; EC 2.7.11.24]
* 127225455: mitogen-activated protein kinase 13-like [K04441; EC 2.7.11.24]
* Mapk12 (127225941): mitogen-activated protein kinase 12 isoform X1 [K04441; EC 2.7.11.24]
* Mapk11 (127225942): mitogen-activated protein kinase 11 [K04441; EC 2.7.11.24]
* Atf2 (127222404): cyclic AMP-dependent transcription factor ATF-2 isoform X1 [K04450]
* Akt3 (127223664): RAC-gamma serine/threonine-protein kinase isoform X1 [K04456; EC 2.7.11.1]
* Akt1 (127231187): RAC-alpha serine/threonine-protein kinase [K04456; EC 2.7.11.1]
* Akt2 (127239025): RAC-beta serine/threonine-protein kinase [K04456; EC 2.7.11.1]
* Camk2g (127214148): calcium/calmodulin-dependent protein kinase type II subunit gamma isoform X1 [K04515; EC 2.7.11.17]
* Camk2d (127223054): calcium/calmodulin-dependent protein kinase type II subunit delta isoform X1 [K04515; EC 2.7.11.17]
* Camk2b (127233865): calcium/calmodulin-dependent protein kinase type II subunit beta isoform X1 [K04515; EC 2.7.11.17]
* Camk2a (127234052): calcium/calmodulin-dependent protein kinase type II subunit alpha isoform X1 [K04515; EC 2.7.11.17]
* Gnao1 (127230018): guanine nucleotide-binding protein G(o) subunit alpha isoform X1 [K04534]
* Gnb1 (127213531): guanine nucleotide-binding protein G(I)/G(S)/G(T) subunit beta-1 [K04536]
* Gnb2 (127237177): guanine nucleotide-binding protein G(I)/G(S)/G(T) subunit beta-2 [K04537]
* Gnb4 (127223334): guanine nucleotide-binding protein subunit beta-4 [K04538]
* Gnb5 (127231981): guanine nucleotide-binding protein subunit beta-5 [K04539]
* Gng3 (127228816): guanine nucleotide-binding protein G(I)/G(S)/G(O) subunit gamma-3 [K04540]
* Gng4 (127229769): guanine nucleotide-binding protein G(I)/G(S)/G(O) subunit gamma-4 [K04541]
* Gngt1 (127216480): guanine nucleotide-binding protein G(T) subunit gamma-T1 [K04548]
* Gnai1 (127214410): guanine nucleotide-binding protein G(i) subunit alpha-1 [K04630]
* Gnai3 (127216863): guanine nucleotide-binding protein G(i) subunit alpha-3 [K04630]
* Gnai2 (127236958): guanine nucleotide-binding protein G(i) subunit alpha-2 [K04630]
* Gnas (127222787): guanine nucleotide-binding protein G(s) subunit alpha isoforms XLas isoform X1 [K04632]
* 127222868: guanine nucleotide-binding protein G(s) subunit alpha [K04632]
* Gnal (127234079): guanine nucleotide-binding protein G(olf) subunit alpha isoform X1 [K04633]
* 127229038: guanine nucleotide-binding protein G(q) subunit alpha [K04634]
* Scn1a (127222465): voltage-gated sodium channel type I alpha [K04833]
* Cacna1b (127222557): voltage-dependent N-type calcium channel subunit alpha-1B [K04849]
* Cacna1c (127236163): voltage-dependent L-type calcium channel subunit alpha-1C isoform X1 [K04850]
* Cacna1d (127236838): voltage-dependent L-type calcium channel subunit alpha-1D isoform X1 [K04851]
* Itpr1 (127236214): inositol 1,4,5-trisphosphate receptor type 1 isoform X1 [K04958]
* Itpr2 (127213143): inositol 1,4,5-trisphosphate receptor type 2 [K04959]
* Itpr3 (127224232): inositol 1,4,5-trisphosphate receptor type 3 isoform X1 [K04960]
* Kcnj3 (127222509): G protein-activated inward rectifier potassium channel 1 [K04997]
* Kcnj5 (127231511): G protein-activated inward rectifier potassium channel 4 [K04999]
* Kcnj6 (127227550): G protein-activated inward rectifier potassium channel 2 isoform X1 [K05000]
* Kcnj9 (127223613): G protein-activated inward rectifier potassium channel 3 [K05002]
* Slc6a3 (127220860): solute carrier family 6 (neurotransmitter transporter, dopamine) member 3 [K05036]
* Gria1 (127219258): glutamate receptor 1 [K05197]
* Gria2 (127232868): glutamate receptor 2 isoform X1 [K05198]
* Gria3 (127217657): glutamate receptor 3 isoform X1 [K05199]
* Gria4 (127216913): glutamate receptor 4 isoform X1 [K05200]
* Grin2a (127219678): glutamate receptor ionotropic, NMDA 2A [K05209]
* Grin2b (127212936): glutamate receptor ionotropic, NMDA 2B [K05210]
* Drd5 (127233656): D(1B) dopamine receptor [K05840]
* Plcb4 (127221390): 1-phosphatidylinositol 4,5-bisphosphate phosphodiesterase beta-4 isoform X1 [K05858; EC 3.1.4.11]
* Plcb1 (127221392): 1-phosphatidylinositol 4,5-bisphosphate phosphodiesterase beta-1 isoform X1 [K05858; EC 3.1.4.11]
* Plcb2 (127221647): 1-phosphatidylinositol 4,5-bisphosphate phosphodiesterase beta-2 [K05858; EC 3.1.4.11]
* Plcb3 (127228774): 1-phosphatidylinositol 4,5-bisphosphate phosphodiesterase beta-3 [K05858; EC 3.1.4.11]
* Creb1 (127226375): cyclic AMP-responsive element-binding protein 1 isoform X1 [K05870]
* Ppp1cc (127216061): serine/threonine-protein phosphatase PP1-gamma catalytic subunit [K06269; EC 3.1.3.16]
* Ppp1cb (127220109): serine/threonine-protein phosphatase PP1-beta catalytic subunit [K06269; EC 3.1.3.16]
* Ppp1ca (127228640): serine/threonine-protein phosphatase PP1-alpha catalytic subunit [K06269; EC 3.1.3.16]
* Gnb3 (127212957): guanine nucleotide-binding protein G(I)/G(S)/G(T) subunit beta-3 [K07825]
* Adcy5 (127227112): adenylate cyclase type 5 [K08045; EC 4.6.1.1]
* Slc18a1 (127220199): MFS transporter, DHA1 family, solute carrier family 18 (vesicular amine transporter), member A1/2 [K08155]
* Slc18a2 (127233348): MFS transporter, DHA1 family, solute carrier family 18 (vesicular amine transporter), member A1/2 [K08155]
* Gsk3a (127238781): glycogen synthase kinase-3 alpha [K08822; EC 2.7.11.26]
* Creb5 (127235522): LOW QUALITY PROTEIN: cyclic AMP-responsive element-binding protein 5 [K09047]
* Creb3l2 (127214253): cyclic AMP-responsive element-binding protein 3-like protein 2 isoform X1 [K09048]
* Creb3l3 (127216557): cyclic AMP-responsive element-binding protein 3-like protein 3 isoform X1 [K09048]
* 127217490: cyclic AMP-responsive element-binding protein 3-like protein 2 [K09048]
* Creb3l1 (127222230): cyclic AMP-responsive element-binding protein 3-like protein 1 isoform X1 [K09048]
* Creb3 (127224594): cyclic AMP-responsive element-binding protein 3 [K09048]
* Creb3l4 (127232866): cyclic AMP-responsive element-binding protein 3-like protein 4 isoform X1 [K09048]
* Atf6b (127224307): cyclic AMP-dependent transcription factor ATF-6 beta [K09049]
* Kif5a (127215673): kinesin heavy chain [K10396; EC 5.6.1.3]
* Kif5c (127222536): kinesin heavy chain [K10396; EC 5.6.1.3]
* Kif5b (127237451): kinesin-1 heavy chain [K10396; EC 5.6.1.3]
* Ppp2r3b (127213018): serine/threonine-protein phosphatase 2A regulatory subunit B'' [K11583]
* Ppp2r3c (127230591): serine/threonine-protein phosphatase 2A regulatory subunit B'' [K11583]
* Ppp2r3a (127237839): serine/threonine-protein phosphatase 2A regulatory subunit B'' [K11583]
* Ppp2r5a (127223945): serine/threonine-protein phosphatase 2A regulatory subunit B' [K11584]
* Ppp2r5b (127228742): serine/threonine-protein phosphatase 2A regulatory subunit B' [K11584]
* Ppp2r5e (127230698): serine/threonine-protein phosphatase 2A regulatory subunit B' [K11584]
* Ppp2r5c (127231146): serine/threonine-protein phosphatase 2A regulatory subunit B' [K11584]
* Ppp2r5d (127236795): serine/threonine-protein phosphatase 2A regulatory subunit B' [K11584]
* Caly (127228501): neuron-specific vesicular protein calcyon [K15493]
* Ppp1r1b (127215327): protein phosphatase 1 regulatory subunit 1B [K15494]
* Prkcb (127228289): protein kinase C beta type [K19662; EC 2.7.11.13]
* Prkcg (127238613): protein kinase C gamma type [K19663; EC 2.7.11.13]

This pathway is Dopaminergic synapse - Phodopus roborovskii (desert hamster).
KEGG pathway prob04728
Class: Organismal Systems > Nervous system

Dopamine (DA) is an important and prototypical slow neurotransmitter in the mammalian brain, where it controls a variety of functions including locomotor activity, motivation and reward, learning and memory, and endocrine regulation. Once released from presynaptic axonal terminals, DA interacts with at least five receptor subtypes in the central nervous system (CNS), which have been divided into two groups: the D1-like receptors (D1Rs), comprising D1 and D5 receptors, both positively coupled to adenylyl cyclase and cAMP production, and the D2-like receptors (D2Rs), comprising D2, D3, and D4 receptors, whose activation results in inhibition of adenylyl cyclase and suppression of cAMP production. In addition, D1Rs and D2Rs modulate intracellular Ca2+ levels and a number of Ca2+ -dependent intracellular signaling processes. Through diverse cAMP- and Ca2+-dependent and - independent mechanisms, DA influences neuronal activity, synaptic plasticity, and behavior. Presynaptically localized D2Rs regulate synthesis and release of DA as the main autoreceptor of the dopaminergic system.
